Carbon fixation pathways in prokaryotes - Aster yellows witches'-broom phytoplasma AYWB
KEGG pathway ayw00720
Organism: Aster yellows witches'-broom phytoplasma AYWB (Prokaryotes > Bacteria > Mycoplasmatota > Phytoplasma)
Genes are placed on KEGG's reference pathway by orthology. The organism may not use every step.
Class: Metabolism > Energy metabolism

Carbon fixation is an important pathway for autotrophs living in various environments. Plants and cyanobacteria fix CO2 as organic compounds using solar energy mainly by the reductive pentose phosphate cycle (also called Calvin cycle, Calvin-Benson cycle, or Calvin-Benson-Bassham cycle). There are, at least, five additional carbon fixation pathways known to exist in autotrophic bacteria and archaea, which differ in reducing compounds, energy source, and oxygen sensitivity of enzymes. (i) The reductive citric acid cycle (Arnon-Buchanan cycle) is found in microaerophiles and anaerobes, such as green sulfur bacteria. In one complete turn of this cycle, four molecules of CO2 are fixed by the enzymes that are sensitive to oxygen, resulting in the production of one molecule of oxaloacetate, which is itself an intermediate of the cycle. (ii) The reductive acetyl-CoA pathway (Wood-Ljungdahl pathway) is found in strictly anaerobic bacteria and archaea (Proteobacteria, Planctomycetes, Spirochaetes, and Euryarchaeota), some of which are methane-forming. A bifunctional enzyme, carbon monoxide dehydrogenase/acetyl-CoA synthase, catalyzes the reactions from CO2 to CO and from CO2 to a methyl group, and then to generate acetyl-CoA. (iii) The 3-hydroxypropionate bicycle is found in some green non-sulphur bacteria of the family Chloroflexaceae. In one complete turn of this bicycle, three molecules of bicarbonate are converted into one molecule of pyruvate. In addition, this bicycle provides the secondary benefit of useful intermediates for biosynthesis: acetyl-CoA, glyoxylate, and succinyl-CoA. (iv) The hydroxypropionate-hydroxybutyrate cycle is found in aerobic Crenarchaeota, Acidianus, Metallosphaera, and Sulfolobales. Some of the intermediates and the carboxylation reactions are the same as in the 3-hydroxypropionate bicycle. One complete turn of this cycle generates two molecules of acetyl-CoA, one of which is reutilized in the the cycle and the other is removed for cell material biosynthesis. (v) The dicarboxylate-hydroxybutyrate cycle was named after its intermediates: succinate (a kind of dicarboxylate) and hydroxybutyrate. This cycle has been found only in Ignicoccus hospitals, a strictly anaerobic hyperthermophilic archaea. Recent genome study suggests that this cycle may exist in Desulfurococcales (to which Ignicoccus belongs) and Thermoproteales (a taxon close to the origin of archaea). The first half of the cycle, from acetyl-CoA to succinate-CoA, corresponds to the reductive citric acid cycle and the latter half of the cycle, from succinate-CoA to two molecules of acetyl-CoA, corresponds to the hydroxypropionate-hydroxybutyrate cycle.

Phosphate acetyltransferase-acetate kinase pathway, acetyl-CoA => acetate (module M00579, complete in this genome):
Step 1: Acetyl-CoA <=> Acetyl phosphate. Acetyl-CoA + Orthophosphate <=> CoA + Acetyl phosphate (R00230, EC 2.3.1.8). Catalysed by putative phosphotransacetylase: pduL (AYWB_646).
Step 2: Acetyl phosphate <=> Acetate. ATP + Acetate <=> ADP + Acetyl phosphate (R00315, EC 2.7.2.1). Catalysed by acetate kinase: ackA (AYWB_560).

Modules complete in this genome:
  Phosphate acetyltransferase-acetate kinase pathway, acetyl-CoA => acetate (M00579)
